(3S)-linalool biosynthesis

Organism: Cannabis sativa Purple Kush
Source: Csativa_pkCyc enzyme list, placed on PMN pathways by enzyme name (computationally predicted pathway/genome database)

Steps:
1. prenyl diphosphate + 3-methylbut-3-en-1-yl diphosphate => geranyl diphosphate + diphosphate (EC 2.5.1.1; GPPSYN-RXN)
   enzyme: geranyl diphosphate synthase, encoded by PK24961.1
2. geranyl diphosphate + H2O => (3S)-linalool + diphosphate (EC 4.2.3.25; 4.2.3.25-RXN)
   enzyme: (3S)-linalool synthase, encoded by PK26626.1

Genes (2): PK24961.1, PK26626.1

Identifier: PWY-7141
Synonyms: (S)-linalool biosynthesis; S-(+)-linalool biosynthesis
Pathway class: Aroma Compound Biosynthesis; Linalool Biosynthesis
Linked pathways: prenyl diphosphate -> mevalonate pathway I
Expected taxonomic range: Eukaryota
Expected taxonomic range: Eukaryota
References: PMID 15031409, 17440821, 15668008, 21488169, 11848932, 7864636, 20675444

Summary (from the reference record of this pathway):
General Background Linalool (3,7-dimethyl-1,6-octadien-3-ol), also spelt linaloöl) is an acyclic monoterpene alcohol with a pleasant fragrance associated with a diverse array of plants [PMID 7522061]. It is found in lavender, bergamot, jasmine, basil, rosemary, sage, star-anise, cinnamon, clove, nutmeg, coriander, cardamom, ginger, black pepper and mandarin, and is one of the three terpene compounds principally responsible for Muscat aroma. Linalool is a primary compound in floral scent research. Both enantiomeric forms, (3R)-linalool and (3S)-linalool, occur in nature. Linalool is involved as an attractant in plant interactions with pollinators, herbivores and parasitoids. It has also been shown to be induced by artificial wounding and by jasmonic acid [PMID 17440821]. The de novo synthesis of linalool has been demonstrated in floral tissues [PMID 17440821], barks and roots. Junipers, dicots and monocots emit linalool along with other monoterpenoids. Even though fungi typically do not produce monoterpenes, the de novo synthesis of linalool was demonstrate in some fungi, including the wine yeast strain, Saccharomyces cerevisiae M522, in the absence of grape derived precursors [PMID 15668008]. Recently, it has been demonstrated that linalool is a potent precursor for an advanced biofuel. It can be chemically converted to 1-methyl-cyclopent-2-enol and isobutylene. Dehydration of the alcohol gives rise to methylcyclopentadiene dimers which can be converted into a high density fuel [PMID 21488169]. About this Pathway This pathway naturally occurs in the plant Clarkia breweri, which produces a variety of terpenoids, with (3S)-linalool being a predominant one. GPP synthase (GPPS) catalyzes the synthesis of the C10 monoterpene geranyl diphosphate (GPP) from the C5 compounds isopentenyl diphosphate and dimethylallyl diphosphate [PMID 11848932]. A cDNA encoding the small subunit of the enzyme was isolated from Clarkia breweri and shown to have 45% amino acid sequence identity to the Mentha x piperita GPPS small subunit (GPPS.SSU) [PMID 15031409]. When the Clarkia breweri small subunit was coexpressed with the large subunit of GPPS from Mentha x piperita, it demonstrated geranyl diphosphate synthase activity in vitro [PMID 15031409]. The gene encoding the large subunit of the enzyme has not yet been isolated from Clarkia breweri. (3S)-linalool is produced in a single step from geranylpyrophosphate (GPP) by the monomeric enzyme EC 4.2.3.25, S-linalool synthase (LIS) [PMID 7864636]. LIS activity is detected only in floral tissues of the plant. The pathway was engineered in Saccharomyces cerevisiae to promote the production of (3S)-linalool for commercial purposes. The HMG genes were mutated in Saccharomyces cerevisiae to increase flux through the mevalonate pathway, giving rise to a higher yield of the precursor geranyl diphosphate. The Clarkia breweri Lis gene was simultaneously introduced to produce (S)-linalool synthase which led to enhanced synthesis of (3S)-linalool in yeast [PMID 20675444].
